Thermogenesis
Organism: Pan troglodytes. WikiPathways WP4321.
This pathway was inferred from Homo sapiens pathway WP4321.gpml (WP4321_r140659) with a 98.0% conversion rate.
Classified as: brown fat cell; electron transport chain pathway; beige adipocyte

Thermogenesis is an essential process of heat production in warm-blooded animals and some plants.

Interactions:
- Low AMP/ATP (BMP8A, Nicotine, 3,3',5'-Triiodothyronine, Estradiol-17beta, GCG, BMP8B) inhibits Hypothalamic AMPK (PRKAG2, PRKAG3, PRKAA1, PRKAA2, PRKAB1, PRKAB2, PRKAG1) (dashed line)
- Hypothalamic AMPK (PRKAG2, PRKAG3, PRKAA1, PRKAA2, PRKAB1, PRKAB2, PRKAG1) inhibits L-noradrenaline (dashed line)
- L-noradrenaline binds (ADCY1, ADCY2, ADCY3, ADCY5, ADCY6, ADCY7, ADCY8, ADCY9, ADCY4, ADCY10)
- (ADCY1, ADCY2, ADCY3, ADCY5, ADCY6, ADCY7, ADCY8, ADCY9, ADCY4, ADCY10) leads to cAMP [brown or beige adipocyte]
- cAMP [brown or beige adipocyte] leads to (PRKACA, PRKACB, PRKACG)
- (PRKACA, PRKACB, PRKACG) leads to PLIN1 {P} [brown or beige adipocyte]
- (PRKACA, PRKACB, PRKACG) leads to LIPE {P} [brown or beige adipocyte]
- (PRKACA, PRKACB, PRKACG) leads to MAP3K5 {P} [brown or beige adipocyte]
- (PRKACA, PRKACB, PRKACG) leads to (CREB3, CREB1, CREB3L4, CREB3L2, CREB3L3, CREB3L1, CREB5)
- (PRKACA, PRKACB, PRKACG) leads to (KDM3B, KDM3A)
- PLIN1 {P} [brown or beige adipocyte] leads to LIPE {P} [brown or beige adipocyte] (dashed line)
- MAP3K5 {P} [brown or beige adipocyte] leads to MAP2K3 {P} [brown or beige adipocyte]
- MAP2K3 {P} [brown or beige adipocyte] leads to (MAPK14 {P}, MAPK11 {P}, MAPK13 {P}, MAPK12 {P})
- (MAPK14 {P}, MAPK11 {P}, MAPK13 {P}, MAPK12 {P}) leads to ATF2 [nucleus]
- (MAPK14 {P}, MAPK11 {P}, MAPK13 {P}, MAPK12 {P}) leads to PPARGC1A [nucleus]
- ATF2 [nucleus] -> FGF21 [nucleus] (transcription/translation)
- ATF2 [nucleus] -> PPARGC1A [nucleus] (transcription/translation)
- ATF2 [nucleus] -> UCP1 [nucleus] (transcription/translation)
- ATF2 [nucleus] -> PRDM16:ZNF516:KDM1A complex (transcription/translation)
- FGF21 [nucleus] leads to FGF21 (dashed line)
- FGF21 binds FGFR1
- UCP1 [nucleus] leads to UCP1 [mitochondria] (dashed line)
- UCP1 [mitochondria] leads to Heat [mitochondria]
- PRDM16:ZNF516:KDM1A complex -> UCP1 [nucleus] (transcription/translation)
- (CREB3, CREB1, CREB3L4, CREB3L2, CREB3L3, CREB3L1, CREB5) -> ARID1B:PPARG:ACTL6B:ACTB:SMARCA2:SMARCA4:SMARCB1:SMARCC1:SMARCC2:SMARCD1:SMARCD2:SMARCD3:SMARCE1:ACTG1:DPF3:DPF1:ARID1A:ACTL6A complex (transcription/translation)
- (CREB3, CREB1, CREB3L4, CREB3L2, CREB3L3, CREB3L1, CREB5) -> PRDM16:ZNF516:KDM1A complex (transcription/translation)
- ARID1B:PPARG:ACTL6B:ACTB:SMARCA2:SMARCA4:SMARCB1:SMARCC1:SMARCC2:SMARCD1:SMARCD2:SMARCD3:SMARCE1:ACTG1:DPF3:DPF1:ARID1A:ACTL6A complex -> UCP1 [nucleus] (transcription/translation)
- (KDM3B, KDM3A) -- ARID1B:PPARG:ACTL6B:ACTB:SMARCA2:SMARCA4:SMARCB1:SMARCC1:SMARCC2:SMARCD1:SMARCD2:SMARCD3:SMARCE1:ACTG1:DPF3:DPF1:ARID1A:ACTL6A complex
- Cold overfeeding leads to Hypothalamus (dashed line)
- Hypothalamus leads to Sympathetic nervous system (dashed line)
- Sympathetic nervous system leads to L-noradrenaline (dashed line)
- (2-Arachidonoylglycerol, Arachidonylethanolamide, Endocannabinoids) binds CNR1
- CNR1 inhibits (ADCY1, ADCY2, ADCY3, ADCY5, ADCY6, ADCY7, ADCY8, ADCY9, ADCY4, ADCY10)
- (ANP, BNP) binds NPR1
- NPR1 leads to cGMP [brown or beige adipocyte]
- cGMP [brown or beige adipocyte] leads to (PRKG1, PRKG2)
- (PRKG1, PRKG2) leads to PLIN1 {P} [brown or beige adipocyte]
- (PRKG1, PRKG2) leads to LIPE {P} [brown or beige adipocyte]
- (PRKG1, PRKG2) leads to (MAPK14 {P}, MAPK11 {P}, MAPK13 {P}, MAPK12 {P})
- ADRB3 leads to GNAS [brown or beige adipocyte]
- GNAS [brown or beige adipocyte] leads to (ADCY1, ADCY2, ADCY3, ADCY5, ADCY6, ADCY7, ADCY8, ADCY9, ADCY4, ADCY10)
- (KLB, FGFR1) leads to FRS2
- FRS2 leads to GRB2 [brown or beige adipocyte]
- GRB2 [brown or beige adipocyte] leads to (SOS1, SOS2)
- (SOS1, SOS2) leads to (HRAS, KRAS, NRAS)
- (HRAS, KRAS, NRAS) leads to (RPS6KA1, RPS6KA6, RPS6KA2, RPS6KA3) (dashed line)
- (RPS6KA1, RPS6KA6, RPS6KA2, RPS6KA3) inhibits (TSC1 {P}, TSC2 {P})
- (TSC1 {P}, TSC2 {P}) inhibits RHEB [brown or beige adipocyte]
- RHEB [brown or beige adipocyte] leads to mTORC1 (RPTOR, MTOR, MLST8, AKT1S1)
- mTORC1 (RPTOR, MTOR, MLST8, AKT1S1) leads to (RPS6KB1 {P}, RPS6KB2 {P})
- (RPS6KB1 {P}, RPS6KB2 {P}) leads to RPS6 {P} [brown or beige adipocyte]
- RPS6 {P} [brown or beige adipocyte] -> FGF21 [nucleus] (transcription/translation)
- RPS6 {P} [brown or beige adipocyte] -> UCP1 [nucleus] (transcription/translation)
- TG [brown or beige adipocyte] leads to DG [brown or beige adipocyte] (catalysed by PNPLA2 [brown or beige adipocyte]; dashed line)
- DG [brown or beige adipocyte] leads to MG [brown or beige adipocyte] (catalysed by LIPE {P} [brown or beige adipocyte]; dashed line)
- MG [brown or beige adipocyte] leads to Glycerol [brown or beige adipocyte] (catalysed by MGLL [brown or beige adipocyte]; dashed line)
- MG [brown or beige adipocyte] leads to Fatty acid [mitochondria] (dashed line)
- MG [brown or beige adipocyte] leads to Fatty acid [brown or beige adipocyte] (dashed line)
- Fatty acid [mitochondria] leads to UCP1 [mitochondria]
- Fatty acid [brown or beige adipocyte] leads to Acyl-CoA [brown or beige adipocyte] (catalysed by (ACSL1, ACSL3, ACSL4, ACSL5, ACSL6); dashed line)
- Acyl-CoA [brown or beige adipocyte] leads to Coenzyme A [brown or beige adipocyte] (catalysed by (CPT1A, CPT1B, CPT1C); dashed line)
- AKT1S1 [brown or beige adipocyte] inhibits RPTOR [brown or beige adipocyte]
- SIRT6 [nucleus] -> PPARGC1A [nucleus] (transcription/translation)
- Coenzyme A [mitochondria] -- CPT2 [mitochondria]
- CPT2 [mitochondria] leads to Carnitine [mitochondria] (dashed line)
- CPT2 [mitochondria] leads to Acyl-CoA [mitochondria] (dashed line)
- Carnitine [mitochondria] leads to Carnitine [mitochondria] (catalysed by (SLC25A20, SLC25A29); dashed line)
- Carnitine [mitochondria] leads to Acylcarnitine [mitochondria] (catalysed by (SLC25A20, SLC25A29); dashed line)
- Acylcarnitine [mitochondria] leads to Acylcarnitine [mitochondria] (catalysed by (SLC25A20, SLC25A29); dashed line)
- Acylcarnitine [mitochondria] -- CPT2 [mitochondria]
- Acyl-CoA [mitochondria] leads to Acetyl-CoA [mitochondria] (dashed line)
- Acetyl-CoA [mitochondria] leads to [TCA cycle] [mitochondria] (dashed line)
- [TCA cycle] [mitochondria] leads to (NADH, FADH2) (dashed line)
- (NADH, FADH2) leads to Complexes I II III IV [mitochondria] (dashed line)
- Complexes I II III IV [mitochondria] leads to H⁺ [brown or beige adipocyte] (dashed line)
- H⁺ [brown or beige adipocyte] leads to H⁺ [brown or beige adipocyte] (dashed line)
- H⁺ [brown or beige adipocyte] leads to H⁺ [mitochondria] (catalysed by UCP1 [mitochondria]; dashed line)
- H⁺ [brown or beige adipocyte] leads to H⁺ [mitochondria] (catalysed by ATPase [mitochondria]; dashed line)
- ADP [mitochondria] leads to ATP [mitochondria] (catalysed by ATPase [mitochondria]; dashed line)

Also drawn, without a connecting line: H⁺ [mitochondria]

Genes and proteins (108): BMP8A, PRDM16, PLIN1, SLC25A20, RHEB, RPTOR, ZNF516, FGF21, KDM3B, GRB2, PPARGC1A, PRKAG2, PRKG1, RPS6KA1, CPT1A, FRS2, ARID1B, TSC1, PNPLA2, RPS6KB1, CREB3, UCP1, RPS6KA6, MGLL, ADRB3, PRKAG3, KDM1A, MAP3K5, SLC25A29, ATF2, PPARG, ACSL1, SIRT6, GNAS, HRAS, CPT2, PRKACA, RPS6KA2, ACTL6B, RPS6, RPS6KA3, GCG, ADCY1, ADCY2, ADCY3, ADCY5, ADCY6, ADCY7, ADCY8, ADCY9, ADCY4, ADCY10, CNR1, NPR1, KLB, FGFR1, SOS1, SOS2, KRAS, NRAS, TSC2, MTOR, MLST8, AKT1S1, RPS6KB2, PRKG2, LIPE, PRKACB, PRKACG, MAP2K3, MAPK14, MAPK11, MAPK13, MAPK12, CREB1, CREB3L4, CREB3L2, CREB3L3, CREB3L1, CREB5, KDM3A, ACTB, SMARCA2, SMARCA4, SMARCB1, SMARCC1, SMARCC2, SMARCD1, SMARCD2, SMARCD3, SMARCE1, ACTG1, DPF3, DPF1, ARID1A, ACTL6A, ACSL3, ACSL4, ACSL5, ACSL6, CPT1B, CPT1C, PRKAA1, PRKAA2, PRKAB1, PRKAB2, PRKAG1, BMP8B

Metabolites: ADP (CHEBI:16761), 2-Arachidonoylglycerol (CHEBI:52392), Glycerol (CHEBI:17754), cAMP (CHEBI:17489), Coenzyme A (CHEBI:15346), NADH (CHEBI:16908), Carnitine (CHEBI:3424), Nicotine (CHEBI:17688), Acyl-CoA (CHEBI:17984), MG (CHEBI:35759), Arachidonylethanolamide (CHEBI:2700), Acylcarnitine (CHEBI:75659), H⁺ (CHEBI:15378), Acetyl-CoA (HMDB0001206), 3,3',5'-Triiodothyronine (CHEBI:11684), TG (CHEBI:75844), cGMP (CHEBI:16356), Estradiol-17beta (CHEBI:16469), FADH2 (CHEBI:17877), ANP (CHEBI:80233), DG (CHEBI:18035), L-noradrenaline (CHEBI:18357), Fatty acid (CHEBI:35366), BNP (CHEBI:80234), ATP (CHEBI:15422), Endocannabinoids (Wikidata Q55282178)

Linked pathways: Regulation of lipolysis in adipocyte; TCA cycle; Electron transport chain; mTOR signaling pathway; cAMP signaling pathway; MAPK signaling pathway; Oxidative phosphorylation
Diagram labels: Lipid droplet; Secreted; Nucleus; Brown or beige adipocyte